Oryzalexin A-F biosynthesis

Organism: Oryza glumaepatula
Source: Plant Reactome R-OGU-1119371; GO: diterpene phytoalexin biosynthetic process (GO:0051502)

Inferred computationally, by protein orthology, from the curated rice pathway; names of forms and residue numbers follow that pathway's proteins.

Part of: Secondary metabolism

Steps:

Step 1. ent-sandaracopimaradiene synthase
ent-copalyl diphosphate => ent-sandaracopimaradiene + PPi
Location: plastid stroma
Catalyst: OGLUM12G14170, carbon-oxygen lyase activity, acting on phosphates (EC 4.2.3)
Where:
  ent-copalyl diphosphate = 5beta,9alpha,10alpha-labda-8(20),13-dien-15-yl diphosphate
  ent-sandaracopimaradiene = ent-sandaracopimara-8(14),15-diene

Genes (1): OGLUM12G14170